Carbohydrate-active enzymes of one genome, by CAZy family (locus or protein name [GenBank protein]).
Glycoside Hydrolases (GH) in 25 proteins; GlycosylTransferases (GT) in 32 proteins; Carbohydrate Esterases (CE) in 5 proteins; Carbohydrate-Binding Modules (CBM) in 5 proteins

GH3
  ACLWNV_17960 [XNR00069.1]
  ACLWNV_17430 (NagZ) [XNQ99967.1]
GH5
  ACLWNV_04395 [XNR00947.1]
GH13
  ACLWNV_14885 [XNQ99472.1]
  ACLWNV_03955 [XNR00861.1]
GH15
  ACLWNV_09155 [XNQ98349.1]
GH23
  ACLWNV_11715 [XNQ98854.1]
  ACLWNV_02870 [XNR00651.1]
  ACLWNV_05260 [XNR01117.1]
  ACLWNV_12395 [XNQ98989.1]
  ACLWNV_04525 [XNR00973.1]
  ACLWNV_13055 [XNQ99119.1]
  ACLWNV_17850 [XNR00047.1]
  ACLWNV_15870 (MltF) [XNQ99664.1]
  ACLWNV_02230 [XNR00524.1]
GH23+CBM50+CBM50+CBM50
  ACLWNV_13050 [XNQ99118.1]
GH44
  ACLWNV_04400 [XNR00948.1]
  ACLWNV_04410 [XNR00950.1]
GH103
  ACLWNV_11305 (fragment) [XNQ98772.1]
GH113
  ACLWNV_07160 [XNR01488.1]
GH171
  ACLWNV_15165 [XNQ99526.1]
GT2
  ACLWNV_08380 [XNR01727.1]
  ACLWNV_08225 [XNR01697.1]
  ACLWNV_11315 (PgaC) [XNQ98774.1]
  ACLWNV_17060 [XNQ99896.1]
  ACLWNV_08255 [XNR01703.1]
  ACLWNV_07325 [XNR01520.1]
  ACLWNV_07325 [XNR01520.1]
  ACLWNV_04470 [XNR00962.1]
  ACLWNV_04470 [XNR00962.1]
  ACLWNV_08140 [XNR01680.1]
GT4
  ACLWNV_04450 [XNR00958.1]
  ACLWNV_14995 [XNQ99494.1]
  ACLWNV_04455 [XNR00959.1]
  ACLWNV_04455 [XNR00959.1]
  ACLWNV_09780 [XNQ98472.1]
  ACLWNV_09780 [XNQ98472.1]
  ACLWNV_08205 [XNR01693.1]
  ACLWNV_08205 [XNR01693.1]
GT9
  ACLWNV_02565 [XNR00591.1]
  ACLWNV_02570 [XNR00592.1]
  ACLWNV_11420 [XNQ98795.1]
  ACLWNV_07055 [XNR01467.1]
  ACLWNV_07055 [XNR01467.1]
GT19
  ACLWNV_07025 (LpxB) [XNR01461.1]
GT20
  ACLWNV_09150 [XNQ98348.1]
GT28
  ACLWNV_03025 (MurG) [XNR00682.1]
GT30
  ACLWNV_11425 [XNQ98796.1]
GT51
  ACLWNV_17370 [XNQ99955.1]
  ACLWNV_15610 [XNQ99612.1]
  ACLWNV_04360 (MtgA) [XNR00940.1]
  ACLWNV_04360 (MtgA) [XNR00940.1]
  ACLWNV_00715 (MtgA) [XNR00226.1]
GT84+GH189+GH94
  ACLWNV_10005 [XNQ98516.1]
  ACLWNV_10005 [XNQ98516.1]
GT119
  ACLWNV_11695 (RodA) [XNQ98850.1]
  ACLWNV_03020 (FtsW) [XNR00681.1]
GT121
  ACLWNV_08145 [XNR01681.1]
  ACLWNV_08145 [XNR01681.1]
GTnc
  ACLWNV_08210 [XNR01694.1]
  ACLWNV_13065 [XNQ99121.1]
  ACLWNV_04475 [XNR00963.1]
CE4
  ACLWNV_02735 [XNR00624.1]
  ACLWNV_02725 [XNR00622.1]
  ACLWNV_04635 [XNR00995.1]
CE4+GH153
  ACLWNV_11310 (PgaB) (fragment) [XNQ98773.1]
CE11
  ACLWNV_11815 (LpxC) [XNQ98874.1]
CBM13
  ACLWNV_13435 [XNQ99195.1]
CBM48+GH13
  ACLWNV_14865 [XNQ99468.1]
CBM50
  ACLWNV_11745 [XNQ98860.1]
  ACLWNV_11745 [XNQ98860.1]
CBM92
  ACLWNV_08850 [XNR01815.1]

Together, these records describe Bdellovibrio sp. HCB274.